Fatty acid activation in Inquilinus limosus
Subsystem of EMBL GEMs Inquilinus limosus, a genome-scale metabolic model of Inquilinus limosus. It holds 6 reactions and 5 genes.
The model file names no subsystems; reactions are grouped by the subsystem or pathway that their identifiers have in BiGG, VMH, KEGG or MetaCyc, so a group may be only a fragment of its pathway.

1. Fatty acid  CoA ligase  hexadecanoate, EC 6.2.1.3
   ATP + CoA + Hexadecanoate (n-C16:0) → AMP + Palmitoyl-CoA (n-C16:0CoA) + Diphosphate  (cytosol)
   Genes: WP_088152452.1 or WP_088153201.1 or WP_088154116.1 or WP_088154700.1 or WP_088155820.1

2. Fatty acid  CoA ligase  hexadecenoate
   ATP + CoA + Hexadecenoate (n-C16:1) → AMP + Hexadecenoyl-CoA (n-C16:1CoA) + Diphosphate  (cytosol)
   Genes: WP_088152452.1 or WP_088153201.1 or WP_088154116.1 or WP_088154700.1 or WP_088155820.1

3. Fatty acid  CoA ligase  octadecanoate, EC 6.2.1.3
   ATP + CoA + Octadecanoate (n-C18:0) → AMP + Diphosphate + Stearoyl-CoA (n-C18:0CoA)  (cytosol)
   Genes: WP_088154116.1 or WP_088155820.1

4. Fatty acid  CoA ligase  octadecenoate
   ATP + CoA + Octadecenoate (n-C18:1) → AMP + Octadecenoyl-CoA (n-C18:1CoA) + Diphosphate  (cytosol)
   Genes: WP_088152452.1 or WP_088153201.1 or WP_088154116.1 or WP_088154700.1 or WP_088155820.1

5. Fatty-acid--CoA ligase
   ATP + CoA + Arachidic acid → AMP + Diphosphate + Arachidyl coenzyme A  (cytosol)
   Genes: WP_088154116.1 or WP_088155820.1

6. Fatty-acid--CoA ligase (octanoate), EC 6.2.1.3
   ATP + CoA + Octanoate (n-C8:0) → AMP + Octanoyl-CoA (n-C8:0CoA) + Diphosphate  (cytosol)
   Genes: WP_088154116.1 or WP_088155820.1

Genes: WP_088152452.1, WP_088153201.1, WP_088154116.1, WP_088154700.1, WP_088155820.1